Organism: Eubacterium coprostanoligenes. Proteins placed by automatic annotation (unreviewed entries).

Sub-pathway: N(2)-acetyl-L-ornithine from L-glutamate
Step 1 of 4: amino-acid N-acetyltransferase (EC 2.3.1.1); glutamate N-acetyltransferase (EC 2.3.1.35). Genes: argJ (SAMN02745114_00691, A0A1T4KYF1)
  L-glutamate + acetyl-CoA = N-acetyl-L-glutamate + CoA + H(+) [RHEA:24292]
  N(2)-acetyl-L-ornithine + L-glutamate = N-acetyl-L-glutamate + L-ornithine [RHEA:15349]
Step 2 of 4: acetylglutamate kinase (EC 2.7.2.8). Genes: argB (SAMN02745114_00690, A0A1T4KYF0)
  N-acetyl-L-glutamate + ATP = N-acetyl-L-glutamyl 5-phosphate + ADP [RHEA:14629]
Step 3 of 4: N-acetyl-gamma-glutamyl-phosphate reductase (EC 1.2.1.38). Genes: argC (SAMN02745114_00692, A0A1T4KYT9)
  N-acetyl-L-glutamate 5-semialdehyde + phosphate + NADP(+) = N-acetyl-L-glutamyl 5-phosphate + NADPH + H(+) [RHEA:21588]
Step 4 of 4: acetylornithine transaminase (EC 2.6.1.11). Genes: argD (SAMN02745114_00689, A0A1T4KYK7)
  N(2)-acetyl-L-ornithine + 2-oxoglutarate = N-acetyl-L-glutamate 5-semialdehyde + L-glutamate [RHEA:18049]

Sub-pathway: carbamoyl phosphate from bicarbonate
Step 1 of 1: carbamoyl-phosphate synthase (glutamine-hydrolyzing) (EC 6.3.5.5). Genes: carA (SAMN02745114_00674, A0A1T4KXT8)
  hydrogencarbonate + L-glutamine + 2 ATP + H2O = carbamoyl phosphate + L-glutamate + 2 ADP + phosphate + 2 H(+) [RHEA:18633]
  L-glutamine + H2O = L-glutamate + NH4(+) [RHEA:15889]
Step 1 of 1: carbamoyl-phosphate synthase (glutamine-hydrolyzing) (EC 6.3.5.5); carbamoyl-phosphate synthase (ammonia) (EC 6.3.4.16). Genes: carB (SAMN02745114_00675, A0A1T4KY30)
  hydrogencarbonate + L-glutamine + 2 ATP + H2O = carbamoyl phosphate + L-glutamate + 2 ADP + phosphate + 2 H(+) [RHEA:18633]
  hydrogencarbonate + NH4(+) + 2 ATP = carbamoyl phosphate + 2 ADP + phosphate + 2 H(+) [RHEA:18029]

Sub-pathway: L-arginine from L-ornithine and carbamoyl phosphate
Step 2 of 3: argininosuccinate synthase (EC 6.3.4.5). Genes: argG (SAMN02745114_00242, A0A1T4K1N9)
  L-citrulline + L-aspartate + ATP = 2-(N(omega)-L-arginino)succinate + AMP + diphosphate + H(+) [RHEA:10932]
Step 3 of 3: argininosuccinate lyase (EC 4.3.2.1). Genes: argH (SAMN02745114_00241, A0A1T4K1N1)
  2-(N(omega)-L-arginino)succinate = fumarate + L-arginine [RHEA:24020]

Not placed at a step:
Other members. Genes: argR (SAMN02745114_00917, A0A1T4LIS8)

Pathway: L-arginine biosynthesis (amino-acid biosynthesis) in Eubacterium coprostanoligenes.
